UMP biosynthesis via salvage pathway in Herpetotheres cachinnans

Class: Pyrimidine metabolism. Proteins placed by automatic annotation (unreviewed entries).

Sub-pathway: UMP from uridine
Step 1 of 1: uridine/cytidine kinase (EC 2.7.1.48). Genes: Uckl1_0 (HERCAC_R06510, A0A7L0GNA8), Uck1 (HERCAC_R11212, A0A7L0GQP8), Uck2 (HERCAC_R10313, A0A7L0H3T3), Uckl1_1 (HERCAC_R01261, A0A7L0H599)
  cytidine + ATP = CMP + ADP + H(+) [RHEA:24674]
  uridine + ATP = UMP + ADP + H(+) [RHEA:16825]

Sub-pathway: uracil from uridine (phosphorylase route)
Step 1 of 1: uridine phosphorylase (EC 2.4.2.3); pyrimidine-nucleoside phosphorylase (EC 2.4.2.2). Genes: Upp1 (HERCAC_R12534, A0A7L0G5A7), Upp2 (HERCAC_R08058, A0A7L0GF82)
  uridine + phosphate = alpha-D-ribose 1-phosphate + uracil [RHEA:24388]
